Quorum sensing - Prevotella bivia
KEGG pathway pbiv02024
Organism: Prevotella bivia (Prokaryotes > Bacteria > Bacteroidota > Prevotella)
The steps and any description are KEGG's general ones. This genome's genes are matched to them by orthology.
Class: Cellular Processes > Cellular community - prokaryotes

## Interactions and regulation (reference wiring, genes placed by orthology)
  Key: -> activation, -| inhibition, => induced expression, =| repressed expression, --- binding, -+- dissociation, ..> indirect effect, -/- lost interaction, ... state change.
  QP022_08185 [luxS] is linked to R-THMF (relation type not given)

## Genes
  QP022_08185: S-ribosylhomocysteine lyase [K07173; EC 4.4.1.21]
  QP022_05660: aminodeoxychorismate/anthranilate synthase component II [K01658; EC 4.1.3.27]
  QP022_00200: AMP-binding protein [K01897; EC 6.2.1.3]
  QP022_03815: long-chain fatty acid--CoA ligase [K01897; EC 6.2.1.3]
  ribD (QP022_03905): bifunctional diaminohydroxyphosphoribosylaminopyrimidine deaminase/5-amino-6-(5-phosphoribosylamino)uracil reductase RibD [K11752; EC 3.5.4.26, 1.1.1.193]
  QP022_10390: efflux transporter outer membrane subunit [K18139]
  yidC (QP022_05795): membrane protein insertase YidC [K03217]
  secDF (QP022_03570): protein translocase subunit SecDF [K12257]
  secE (QP022_01980): preprotein translocase subunit SecE [K03073]
  secG (QP022_10405): preprotein translocase subunit SecG [K03075]
  secY (QP022_01780): preprotein translocase subunit SecY [K03076]
  yajC (QP022_01100): preprotein translocase subunit YajC [K03210]
  secA (QP022_00545): preprotein translocase subunit SecA [K03070; EC 7.4.2.8]
  ftsY (QP022_06825): signal recognition particle-docking protein FtsY [K03110]
  ffh (QP022_05485): signal recognition particle protein [K03106; EC 3.6.5.4]
